A KEGG organism pathway
Organism: Ralstonia insidiosa (Prokaryotes > Bacteria > Betaproteobacteria > Ralstonia)
The steps and any description are KEGG's general ones. This genome's genes are matched to them by orthology.

[Reactions]
  Phosphonoacetaldehyde => Acetaldehyde. Phosphonoacetaldehyde + H2O <=> Acetaldehyde + Orthophosphate (R00747, EC 3.11.1.1). Catalysed by phosphonoacetaldehyde hydrolase: phnX (ACS15_4485).
  alpha-D-Ribose 1-methylphosphonate 5-triphosphate => alpha-D-Ribose 1-methylphosphonate 5-phosphate. alpha-D-Ribose 1-methylphosphonate 5-triphosphate + H2O <=> alpha-D-Ribose 1-methylphosphonate 5-phosphate + Diphosphate (R10186, EC 3.6.1.63). Catalysed by alpha-D-ribose 1-methylphosphonate 5-triphosphate diphosphatase: ACS15_0625.
  N-Monomethyl-2-aminoethylphosphonate => Phosphonoacetaldehyde. N-Monomethyl-2-aminoethylphosphonate + Oxygen + H2O <=> Phosphonoacetaldehyde + Methylamine + Hydrogen peroxide (R13384, EC 1.5.3.27). Catalysed by 2-(methylaminoethyl)phosphonate oxidase: ACS15_4483.
  2-Aminoethylphosphonate => Phosphonoacetaldehyde. 2-Aminoethylphosphonate + Oxygen + H2O <=> Phosphonoacetaldehyde + Ammonia + Hydrogen peroxide (R13389, EC 1.5.3.27). Catalysed by 2-(methylaminoethyl)phosphonate oxidase: ACS15_4483.

Name of this pathway: Phosphonate and phosphinate metabolism - Ralstonia insidiosa
KEGG pathway rin00440
Class: Metabolism > Metabolism of other amino acids
